# Nitrotoluene degradation - Pseudomonas asturiensis
KEGG pathway past00633
Organism: Pseudomonas asturiensis (Prokaryotes > Bacteria > other Gammaproteobacteria > Pseudomonas)
Projected from a reference pathway through KEGG orthologs, so not all of it need apply to this organism.
Class: Metabolism > Xenobiotics biodegradation and metabolism

[Reactions]
  Trinitrotoluene => 4-Hydroxylamino-2,6-dinitrotoluene. Trinitrotoluene + 2 NADPH + 2 H+ <=> 4-Hydroxylamino-2,6-dinitrotoluene + 2 NADP+ + H2O (R08014, EC 1.-.-.-). Catalysed by N-ethylmaleimide reductase: nemA (N015_12460), nemA (N015_12490), nemA (N015_23490).
  Trinitrotoluene => 4-Hydroxylamino-2,6-dinitrotoluene. Trinitrotoluene + 2 NADH + 2 H+ <=> 4-Hydroxylamino-2,6-dinitrotoluene + 2 NAD+ + H2O (R08017, EC 1.-.-.-). Catalysed by N-ethylmaleimide reductase: nemA.
  Trinitrotoluene => 2-Hydroxylamino-4,6-dinitrotoluene. Trinitrotoluene + 2 NADH + 2 H+ <=> 2-Hydroxylamino-4,6-dinitrotoluene + 2 NAD+ + H2O (R08042, EC 1.-.-.-). Catalysed by N-ethylmaleimide reductase: nemA.
